Glycogen biosynthesis in Aeromicrobium fastidiosum

Class: Glycan biosynthesis. Proteins placed by automatic annotation (unreviewed entries).

Member: maltokinase (EC 2.7.1.175). Genes: ESP62_017685 (A0A641AKU6)
  D-maltose + ATP = alpha-maltose 1-phosphate + ADP + H(+) [RHEA:31915]
Other members. Genes: glgB (ESP62_017690, A0A641AJF2)
